# Cellular respiration > oxidative phosphorylation > cytochrome c oxidase complex > accessory assembly components > component COX14

Organism: Saccharum spontaneum
Source: MapMan bin assignment (PLAZA 5.0)

Genes assigned to this bin (2):
- Sspon.01G0031490-2D
- Sspon.01G0031500-1A

Identifier: 2.4.5.2.2
Parent bin: Cellular respiration > oxidative phosphorylation > cytochrome c oxidase complex > accessory assembly components
